Organism: Pilimelia terevasa. Proteins placed by automatic annotation (unreviewed entries).

Sub-pathway: FMN from riboflavin (ATP route)
Step 1 of 1: riboflavin kinase (EC 2.7.1.26); FAD synthase (EC 2.7.7.2). Genes: GCM10010124_20380 (A0A8J3BJX4)
  riboflavin + ATP = FMN + ADP + H(+) [RHEA:14357]
  FMN + ATP + H(+) = FAD + diphosphate [RHEA:17237]

Pathway: FMN biosynthesis (cofactor biosynthesis) in Pilimelia terevasa.
